Mycolic acid biosynthesis - Pectobacterium brasiliense
KEGG pathway pbra00074
Organism: Pectobacterium brasiliense (Prokaryotes > Bacteria > Enterobacteria > Pectobacterium)
Derived from the reference map by orthology, which does not show that the pathway is active here.
Class: Metabolism > Lipid metabolism

Reactions
  Malonyl-CoA + Acyl-carrier protein => Malonyl-[acyl-carrier protein]. Malonyl-CoA + Acyl-carrier protein <=> CoA + Malonyl-[acyl-carrier protein] (R01626, EC 2.3.1.39). Catalysed by [acyl-carrier-protein] S-malonyltransferase: B5S52_08840.
  Apo-[acyl-carrier protein] => Acyl-carrier protein. CoA + Apo-[acyl-carrier protein] <=> Adenosine 3',5'-bisphosphate + Acyl-carrier protein (R01625, EC 2.7.8.7). Catalysed by holo-[acyl-carrier protein] synthase: acpS (B5S52_06280); enterobactin synthetase component D / holo-[acyl-carrier protein] synthase: B5S52_19355.

Other genes on the map
  B5S52_08850: acyl carrier protein [K02078]
